# Sass6
Organism: Rattus norvegicus (translated from human by orthology)
Identifier: A0A8I6GMD5

Regulation collected from pathway and interaction resources:
- Cep135 activates Sass6 [IntAct, Lit-BM-17, SIGNOR; PMID 23511974]
- Fbxw5 (F-box/WD repeat-containing protein 5) inhibits Sass6 [SIGNOR; PMID 21725316]
- Nup62 (Nuclear pore glycoprotein p62) activates Sass6 [SIGNOR; PMID 24107630]
- Foxp3 regulates transcription of Sass6 [HTRIdb; PMID 20554955]